Glutathione metabolism in Pelagovum pacificum

Class: Sulfur metabolism. Proteins placed by automatic annotation (unreviewed entries).

Member: glutathione gamma-glutamate hydrolase (EC 3.4.19.13); gamma-glutamyltransferase (EC 2.3.2.2). Genes: ggt (FHY64_10950, A0A5C5GGD6)
  an S-substituted glutathione + H2O = an S-substituted L-cysteinylglycine + L-glutamate [RHEA:59468]
  an N-terminal (5-L-glutamyl)-[peptide] + an alpha-amino acid = 5-L-glutamyl amino acid + an N-terminal L-alpha-aminoacyl-[peptide] [RHEA:23904]
  glutathione + H2O = L-cysteinylglycine + L-glutamate [RHEA:28807]
